ABC transporters - Pseudomonas knackmussii
KEGG pathway pkc02010
Organism: Pseudomonas knackmussii (Prokaryotes > Bacteria > other Gammaproteobacteria > Pseudomonas)
The steps and any description are KEGG's general ones. This genome's genes are matched to them by orthology.
Class: Environmental Information Processing > Membrane transport

## Interactions and regulation (reference wiring, genes placed by orthology)
  Sulfate/Thiosulfate is linked to the complex of cysA + cysW + cysT + sbp3 (relation type not given).
  Orthophosphate is linked to the complex of pstB1/pstB + pstA/PKB_5698 [pstA] + pstC/PKB_5699 [pstC] + psts1/psts3/PKB_3127 [pstS] (relation type not given).
  L-Lysine/L-Arginine/L-Ornithine is linked to the complex of hisq1 + hisM + hisP (relation type not given).
  Orthophosphoric monoester is linked to the complex of phnC2 + phnE1/PKB_1510 [phnE] + PKB_1512 [phnD] (relation type not given).
  L-Histidine is linked to the complex of hisP + hisq1 + hisM + argt3 (relation type not given).
  Lipopolysaccharide is linked to the complex of rfbb1/PKB_5490 [wzt] + PKB_0149 [wzm]/PKB_5489 [wzm] (relation type not given).
  Taurine is linked to the complex of tauB + tauC + tauA (relation type not given).
  Alkanesulfonate is linked to the complex of ssuB + ssuC + ssuA (relation type not given).
  L-Glutamate/L-Aspartate is linked to the complex of gltL + gltJ + gltK + gltI (relation type not given).
  Spermidine/Putrescine is linked to the complex of pota5 group (pota5, pota1, pota9, pota19, pota15, pota21) + PKB_0332 [potB] group (PKB_0332 [potB], PKB_0824 [potB], PKB_5080 [potB], PKB_2223 [potB], PKB_5569 [potB], PKB_0194 [potB]) + PKB_0333 [potC] group (PKB_0333 [potC], PKB_0193 [potC], PKB_0825 [potC], PKB_5079 [potC], PKB_2224 [potC], PKB_5570 [potC]) + PKB_0334 [potD] group (PKB_0334 [potD], PKB_0195 [potD], PKB_0823 [potD], PKB_5078 [potD], PKB_2222 [potD], PKB_5571 [potD]) (relation type not given).
  Fe3+ is linked to the complex of fbpC/cysA2/PKB_1433 [afuC] + fbpB group (fbpB, fbpB2, PKB_0355 [afuB], PKB_1621 [afuB]) + fbpA group (fbpA, hitA, PKB_0354 [afuA], PKB_1622 [afuA]) (relation type not given).
  Molybdate is linked to the complex of modC + modB + modA/PKB_2244 [modA] (relation type not given).
  L-Cystine is linked to the complex of yecC + yecS + fliY (relation type not given).
  L-Amino acid is linked to the complex of yhdZ + yhdY + yhdX + yhdW (relation type not given).
  Lipoprotein is linked to the complex of lolD + lolc1/lolc3 (relation type not given).
  Putrescine is linked to the complex of potI + potG + potf9 group (potf9, potf11, potf5, potf7, spuE, potf1, potf3, potf15, potf13, potf17, potf19, PKB_2348 [potF], PKB_5597 [potF]) + potH (relation type not given).
  L-Arginine/L-Ornithine is linked to the complex of aotp1 + hisq3 + occM + argt5/argt7/argt1 (relation type not given).
  Lipopolysaccharide is linked to the complex of lptB + PKB_1022 [lptG] + PKB_1021 [lptF] (relation type not given).
  Heme is linked to the complex of ccmA + ccmB + ccmC (relation type not given).
  Maltose/Maltodextrin is linked to ugpC (relation type not given).
  Betaine/Choline/L-Proline is linked to the complex of PKB_0110 [proV] + opuAB + PKB_4115 [proX] group (PKB_4115 [proX], PKB_0027 [proX], PKB_0107 [proX], PKB_0108 [proX], PKB_5779 [proX]) (relation type not given).
  Galactose oligosaccharide/Cyclomaltodextrin/Maltodextrin is linked to ugpC (relation type not given).
  L-Lysine/L-Arginine/L-Ornithine is linked to the complex of PKB_5442 [putative lysine/arginine/ornithine/histidine/octopine transport system permease protein] + aotp3 + PKB_5443 [putative lysine/arginine/ornithine/histidine/octopine transport system permease protein] + PKB_5441 [putative lysine/arginine/ornithine/histidine/octopine transport system substrate-binding protein] (relation type not given).
  L-Valine/L-Leucine/L-Isoleucine is linked to the complex of braG/livF/PKB_3300 [livF] + braf1/braf3/PKB_3301 [livG] + brae1/brae3/PKB_3298 [livM] + braD/livH/PKB_3299 [livH] + braC/PKB_3302 [livK]/PKB_5219 [livK] (relation type not given).
  Melibiose/Raffinose/Isomaltotriose is linked to ugpC (relation type not given).
  Mannitol/D-Sorbitol is linked to ugpC (relation type not given).
  D-Methionine is linked to the complex of metN2 + PKB_0206 [metI] + metQ/PKB_0205 [metQ] (relation type not given).
  Urea is linked to the complex of PKB_5180 [urtE] + urtD + PKB_5178 [urtC] + PKB_5177 [urtB] + PKB_5176 [urtA] (relation type not given).
  Sucrose/Maltose/alpha,alpha-Trehalose is linked to ugpC (relation type not given).
  Dipeptide/Heme/5-Aminolevulinate is linked to the complex of dppF + dppD + dppC + dppB + dppa1/dppa3/dppa5 (relation type not given).
  Cellobiose is linked to ugpC (relation type not given).
  alpha-1,5-L-Arabinobiose/alpha-1,5-L-Arabinotriose/alpha-1,5-L-Arabinotetraose is linked to ugpC (relation type not given).
  Chitobiose is linked to ugpC (relation type not given).
  Phospholipid is linked to the complex of mlaF/PKB_1565 [mlaF] + mlaE/PKB_1566 [mlaE] + ttg2D + PKB_1564 [mlaD]/PKB_4564 [mlaD] + PKB_4562 [mlaB] (relation type not given).
  Vitamin B12 is linked to PKB_0699 [btuF] (relation type not given).
  D-Glucose/D-Mannose is linked to the complex of ugpC + PKB_3923 [gtsC] + PKB_3924 [gtsB] + PKB_3925 [gtsA] (relation type not given).
  Adenosine/Inosine/Uridine is linked to the complex of PKB_0256 [bmpA] + PKB_5768 [nupC] + PKB_5766 [nupA] + PKB_5767 [nupB] (relation type not given).
  Zinc cation is linked to the complex of znuC + znuB + PKB_0212 [znuA] (relation type not given).

## Genes
  sbp3 (PKB_2482): Sulfate-binding protein [K02048]
  sbp1 (PKB_2476): Sulfate-binding protein [K23163]
  cysT (PKB_2475): putative sulfate transport system permease protein cysT [K02046]
  cysW (PKB_2474): Sulfate transport system permease protein CysW [K02047]
  cysA (PKB_2473): Sulfate/thiosulfate import ATP-binding protein CysA [K02045; EC 7.3.2.3]
  tauA (PKB_2717): Taurine-binding periplasmic protein [K15551]
  tauC (PKB_2719): Taurine transport system permease protein tauC [K15552]
  tauB (PKB_2718): Taurine import ATP-binding protein TauB [K10831; EC 7.6.2.7]
  ssuA (PKB_2484): Putative aliphatic sulfonates-binding protein [K15553]
  ssuC (PKB_2486): Putative aliphatic sulfonates transport permease protein ssuC [K15554]
  ssuB (PKB_2487): Aliphatic sulfonates import ATP-binding protein SsuB [K15555; EC 7.6.2.14]
  modA (PKB_1762): Molybdate-binding periplasmic protein [K02020]
  PKB_2244: ABC transporter, periplasmic substrate-binding protein, putative [K02020]
  modB (PKB_1763): Molybdenum transport system permease protein modB [K02018]
  modC (PKB_1764): Molybdenum import ATP-binding protein ModC [K02017; EC 7.3.2.5]
  fbpA (PKB_2198): Fe(3+)-binding periplasmic protein [K02012]
  PKB_0354: putative binding protein component of ABC iron transporter [K02012]
  PKB_1622: putative 2-aminoethylphosphonate ABC transporter,periplasmic binding protein [K02012]
  hitA (PKB_4912): ferric iron-binding periplasmic protein HitA [K02012]
  fbpB (PKB_2199): Fe(3+)-transport system permease protein sfuB [K02011]
  PKB_0355: binding-protein-dependent transport system inner membrane protein [K02011]
  PKB_1621: putative cation ABC transporter membrane protein [K02011]
  fbpB2 (PKB_4913): Fe(3+)-transport system permease protein fbpB 2 [K02011]
  fbpC (PKB_2200): Fe(3+) ions import ATP-binding protein FbpC [K02010; EC 7.2.2.7]
  PKB_1433: ABC transporter ATP-binding protein [K02010; EC 7.2.2.7]
  cysA2 (PKB_1620): Sulfate/thiosulfate import ATP-binding protein CysA 2 [K02010; EC 7.2.2.7]
  PKB_0334: ABC transporter substrate-binding protein [K11069]
  PKB_0195: spermidine/putrescine-binding periplasmic protein [K11069]
  PKB_0823: spermidine/putrescine-binding periplasmic protein [K11069]
  PKB_5078: spermidine/putrescine-binding periplasmic protein [K11069]
  PKB_2222: spermidine/putrescine-binding periplasmic protein [K11069]
  PKB_5571: ABC transporter [K11069]
  PKB_0333: polyamine ABC transporter permease [K11070]
  PKB_0193: ABC-type spermidine/putrescine transport system,permease component II [K11070]
  PKB_0825: ABC-type spermidine/putrescine transport system,permease component II [K11070]
  PKB_5079: binding-protein dependent transport system inner membrane protein [K11070]
  PKB_2224: ABC-type spermidine/putrescine transport system,permease component II [K11070]
  PKB_5570: hypothetical protein [K11070]
  PKB_0332: ABC-type spermidine/putrescine transport system,permease component I [K11071]
  PKB_0824: permidine/putrescine ABC transporter inner membrane protein [K11071]
  PKB_5080: ABC-type spermidine/putrescine transport system,permease component I [K11071]
  PKB_2223: ABC-type spermidine/putrescine transport system,permease component I [K11071]
  PKB_5569: ABC transporter permease [K11071]
  PKB_0194: ABC-type spermidine/putrescine transport system,permease component I [K11071]
  pota5 (PKB_0331): Spermidine/putrescine import ATP-binding protein PotA [K11072; EC 7.6.2.11]
  pota1 (PKB_0192): Spermidine/putrescine import ATP-binding protein PotA [K11072; EC 7.6.2.11]
  pota9 (PKB_0822): Spermidine/putrescine import ATP-binding protein PotA [K11072; EC 7.6.2.11]
  pota19 (PKB_5081): Spermidine/putrescine import ATP-binding protein PotA [K11072; EC 7.6.2.11]
  pota15 (PKB_2225): Spermidine/putrescine import ATP-binding protein PotA [K11072; EC 7.6.2.11]
  pota21 (PKB_5568): Spermidine/putrescine import ATP-binding protein PotA [K11072; EC 7.6.2.11]
  potf9 (PKB_4002): Putrescine-binding periplasmic protein [K11073]
  potf11 (PKB_4035): Putrescine-binding periplasmic protein [K11073]
  potf5 (PKB_2404): Putrescine-binding periplasmic protein [K11073]
  potf7 (PKB_2405): Putrescine-binding periplasmic protein [K11073]
  spuE (PKB_2581): polyamine transport protein [K11073]
  potf1 (PKB_0114): Putrescine-binding periplasmic protein [K11073]
  potf3 (PKB_2319): Putrescine-binding periplasmic protein [K11073]
  PKB_2348: putative periplasmic polyamine binding protein [K11073]
  potf15 (PKB_4759): Putrescine-binding periplasmic protein [K11073]
  PKB_5597: putative periplasmic polyamine binding protein [K11073]
  potf13 (PKB_4428): Putrescine-binding periplasmic protein [K11073]
  potf17 (PKB_5591): Putrescine-binding periplasmic protein [K11073]
  potf19 (PKB_5592): Putrescine-binding periplasmic protein [K11073]
  potI (PKB_5588): Putrescine transport system permease protein PotI [K11074]
  potH (PKB_5589): Putrescine transport system permease protein PotH [K11075]
  potG (PKB_5590): Putrescine transport ATP-binding protein PotG [K11076; EC 7.6.2.16]
  PKB_4115: putative glycine betaine-binding protein precursor [K02002]
  PKB_0027: hypothetical protein [K02002]
  PKB_0107: putative glycine betaine/L-proline ABC transporter, periplasmic component [K02002]
  PKB_0108: hypothetical protein [K02002]
  PKB_5779: choline ABC transporter, periplasmic binding protein [K02002]
  opuAB (PKB_0109): Glycine betaine transport system permease protein OpuAB [K02001]
  PKB_0110: ABC transporter ATP-binding protein [K02000; EC 7.6.2.9]
  ugpC (PKB_3922): sn-glycerol-3-phosphate import ATP-binding protein UgpC [K10112; EC 7.5.2.-]
  ttg2D (PKB_4563): Toluene tolerance protein ttg2D [K07323]
  PKB_1564: hypothetical protein [K02067]
  PKB_4564: hypothetical protein [K02067]
  PKB_1566: hypothetical protein [K02066]
  mlaE (PKB_4565): putative phospholipid ABC transporter permease protein mlaE [K02066]
  PKB_4562: hypothetical protein [K07122]
  PKB_1565: ABC transporter ATP-binding protein [K02065]
  mlaF (PKB_4566): putative phospholipid import ATP-binding protein MlaF [K02065]
  PKB_0256: Purine-binding protein [K07335]
  PKB_5767: ABC-type uncharacterized transport system,permease component [K23535]
  PKB_5768: ABC transporter permease [K23536]
  PKB_5766: putative ATP-binding component of ABC transporter [K23537]
  PKB_3925: putative sugar-binding periplasmic protein [K17315]
  PKB_3924: ABC sugar transporter permease [K17316]
  PKB_3923: sugar ABC transporter permease [K17317]
  PKB_3127: OmpA family protein [K02040]
  psts1 (PKB_3486): Phosphate-binding protein pstS [K02040]
  psts3 (PKB_5700): phosphate ABC transporter substrate-binding protein [K02040]
  pstC (PKB_3485): Phosphate transport system permease protein pstC [K02037]
  PKB_5699: membrane protein component of ABC phosphate transporter [K02037]
  pstA (PKB_3484): Phosphate transport system permease protein pstA [K02038]
  PKB_5698: hypothetical protein [K02038]
  pstB1 (PKB_3483): Phosphate import ATP-binding protein PstB 1 [K02036; EC 7.3.2.1]
  pstB (PKB_5697): Phosphate import ATP-binding protein PstB [K02036; EC 7.3.2.1]
  PKB_1512: hypothetical protein [K02044]
  phnE1 (PKB_1509): phosphonate ABC transporter permease PhnE [K02042]
  PKB_1510: ABC transporter permease [K02042]
  phnC2 (PKB_1511): Phosphonates import ATP-binding protein PhnC 2 [K02041; EC 7.3.2.2]
  hisM (PKB_1462): Histidine transport system permease protein hisM [K10015]
  hisq1 (PKB_1463): Histidine transport system permease protein hisQ [K10016]
  hisP (PKB_1461): Histidine transport ATP-binding protein HisP [K10017; EC 7.4.2.1]
  argt3 (PKB_1464): Lysine-arginine-ornithine-binding periplasmic protein [K10014]
  gltI (PKB_4859): Glutamate/aspartate periplasmic-binding protein [K10001]
  gltK (PKB_4861): Glutamate/aspartate transport system permease protein gltK [K10002]
  gltJ (PKB_4860): Glutamate/aspartate transport system permease protein gltJ [K10003]
  gltL (PKB_4862): Glutamate/aspartate transport ATP-binding protein GltL [K10004; EC 7.4.2.1]
  yhdW (PKB_0995): Putative amino-acid ABC transporter-binding protein yhdW [K09969]
  yhdX (PKB_0996): Putative amino-acid ABC transporter permease protein yhdX [K09970]
  yhdY (PKB_0997): Inner membrane amino-acid ABC transporter permease protein yhdY [K09971]
  yhdZ (PKB_0998): Uncharacterized amino-acid ABC transporter ATP-binding protein YhdZ [K09972; EC 7.4.2.1]
  fliY (PKB_1552): Cystine-binding periplasmic protein [K02424]
  yecS (PKB_1551): Inner membrane amino-acid ABC transporter permease protein yecS [K10009]
  yecC (PKB_1550): Uncharacterized amino-acid ABC transporter ATP-binding protein YecC [K10010; EC 7.4.2.1]
  argt5 (PKB_1586): Lysine-arginine-ornithine-binding periplasmic protein [K10022]
  argt7 (PKB_2410): Lysine-arginine-ornithine-binding periplasmic protein [K10022]
  argt1 (PKB_0986): Lysine-arginine-ornithine-binding periplasmic protein [K10022]
  occM (PKB_1588): Octopine transport system permease protein occM [K10023]
  hisq3 (PKB_1587): Histidine transport system permease protein hisQ [K10024]
  aotp1 (PKB_1590): Arginine/ornithine transport ATP-binding protein AotP [K10025; EC 7.4.2.1]
  PKB_5441: amino acid ABC transporter substrate-binding protein [K23055]
  PKB_5442: ABC transporter permease [K23056]
  PKB_5443: ABC transporter permease [K23057]
  aotp3 (PKB_5440): Arginine/ornithine transport ATP-binding protein AotP [K23058; EC 7.4.2.1]
  braC (PKB_1506): Leucine-, isoleucine-, valine-, threonine-, and alanine-binding protein [K01999]
  PKB_3302: ABC-type branched-chain amino acid transport system, periplasmic component [K01999]
  PKB_5219: Leu/Ile/Val-binding protein homolog 1 [K01999]
  braD (PKB_1505): High-affinity branched-chain amino acid transport system permease protein BraD [K01997]
  PKB_3299: branched-chain amino acid ABC-type transport system, permease component [K01997]
  livH (PKB_5217): High-affinity branched-chain amino acid transport system permease protein livH [K01997]
  PKB_3298: ABC-type branched-chain amino acid transport system, permease component [K01998]
  brae1 (PKB_1504): High-affinity branched-chain amino acid transport system permease protein BraE [K01998]
  brae3 (PKB_5216): High-affinity branched-chain amino acid transport system permease protein BraE [K01998]
  braf1 (PKB_1503): High-affinity branched-chain amino acid transport ATP-binding protein BraF [K01995]
  PKB_3301: ABC-type branched-chain amino acid transport system, ATPase component [K01995]
  braf3 (PKB_5215): High-affinity branched-chain amino acid transport ATP-binding protein BraF [K01995]
  PKB_3300: ABC-type branched-chain amino acid transport system, ATPase component [K01996]
  braG (PKB_1502): High-affinity branched-chain amino acid transport ATP-binding protein BraG [K01996]
  livF (PKB_5214): High-affinity branched-chain amino acid transport ATP-binding protein LivF [K01996]
  PKB_0205: putative TonB-dependent receptor [K02073]
  metQ (PKB_5104): putative D-methionine-binding lipoprotein metQ [K02073]
  PKB_0206: binding-protein-dependent transport system inner membrane protein [K02072]
  metN2 (PKB_0207): Methionine import ATP-binding protein MetN 2 [K02071]
  PKB_5176: hypothetical protein [K11959]
  PKB_5177: putative permease of ABC transporter [K11960]
  PKB_5178: branched-chain amino acid ABC transporter permease [K11961]
  urtD (PKB_5179): urea ABC transporter ATP-binding protein UrtD [K11962]
  PKB_5180: ABC transporter ATP-binding protein [K11963]
  dppa1 (PKB_4603): Periplasmic dipeptide transport protein [K12368]
  dppa3 (PKB_4604): Periplasmic dipeptide transport protein [K12368]
  dppa5 (PKB_5654): Periplasmic dipeptide transport protein [K12368]
  dppB (PKB_4607): Dipeptide transport system permease protein dppB [K12369]
  dppC (PKB_4608): Dipeptide transport system permease protein dppC [K12370]
  dppD (PKB_4609): Dipeptide transport ATP-binding protein DppD [K12371]
  dppF (PKB_4610): Dipeptide transport ATP-binding protein DppF [K12372]
  PKB_1996: Putative binding protein/BS1330_II0571 [K13893]
  yejB (PKB_1995): Inner membrane ABC transporter permease protein yejB [K13894]
  yejE (PKB_1994): Inner membrane ABC transporter permease protein yejE [K13895]
  yejF (PKB_1993): Uncharacterized ABC transporter ATP-binding protein YejF [K13896]
  PKB_0699: hypothetical protein [K06858]
  PKB_0212: adhesin [K09815]
  znuB (PKB_0209): High-affinity zinc uptake system membrane protein znuB [K09816]
  znuC (PKB_0210): Zinc import ATP-binding protein ZnuC [K09817; EC 7.2.2.20]
  PKB_0149: teichoic acid ABC transporter-like protein [K09690]
  PKB_5489: lipopolysaccharide ABC export system, permease [K09690]
  PKB_5490: ABC-type polysaccharide/polyol phosphate transport system, ATPase component [K09691; EC 7.5.2.14]
  rfbb1 (PKB_0148): O-antigen export system ATP-binding protein RfbB [K09691; EC 7.5.2.14]
  lolc1 (PKB_3757): Lipoprotein-releasing system transmembrane protein LolC [K09808]
  lolc3 (PKB_3759): Lipoprotein-releasing system transmembrane protein LolC [K09808]
  lolD (PKB_3758): Lipoprotein-releasing system ATP-binding protein LolD [K09810; EC 7.6.2.-]
  PKB_1700: hypothetical membrane protein [K02196]
  ccmC (PKB_1699): Heme exporter protein C [K02195]
  ccmB (PKB_1698): Heme exporter protein B [K02194]
  ccmA (PKB_1697): Cytochrome c biogenesis ATP-binding export protein CcmA [K02193; EC 7.6.2.5]
  PKB_1021: conserved hypothetical protein [K07091]
  PKB_1022: hypothetical protein [K11720]
  lptB (PKB_4571): Lipopolysaccharide export system ATP-binding protein LptB [K06861; EC 7.5.2.5]
  ftsX (PKB_0394): cell division protein FtsX [K09811]
  ftsE (PKB_0393): Cell division ATP-binding protein FtsE [K09812]
  msbA (PKB_5305): Lipid A export ATP-binding/permease protein MsbA [K11085; EC 7.5.2.6]
  PKB_4074: Uncharacterized ABC transporter ATP-binding protein [K18893]
  PKB_3990: type I secretion system ATPase [K12541]
  PKB_4599: ABC-type uncharacterized transport system,permease and ATPase component [K02471]
